Organism: Agarivorans albus MKT 106. Proteins placed by automatic annotation (unreviewed entries).

Sub-pathway: D-fructose 6-phosphate from N-acetylneuraminate
Step 5 of 5: glucosamine-6-phosphate deaminase (EC 3.5.99.6). Genes: nagB (AALB_1385, R9PIY5)
  alpha-D-glucosamine 6-phosphate + H2O = beta-D-fructose 6-phosphate + NH4(+) [RHEA:12172]

Pathway: N-acetylneuraminate degradation (amino-sugar metabolism) in Agarivorans albus MKT 106.
